MapMan bin: Protein biosynthesis > aminoacyl-tRNA synthetase activities > glutamyl-tRNA-dependent amidotransferase complex > component GatC
Species: Amborella trichopoda
Database: MapMan bin assignment (PLAZA 5.0)
Identifier: 17.2.8.3
Parent bin: Protein biosynthesis > aminoacyl-tRNA synthetase activities > glutamyl-tRNA-dependent amidotransferase complex

Genes assigned to this bin (2):
- ATR0304G027
- ATR0749G075
